One subsystem of EMBL GEMs Streptococcus ictaluri 707 05, a genome-scale metabolic model of Streptococcus ictaluri 707 05: 6 reactions and 1 gene.
The model file names no subsystems; reactions are grouped by the subsystem or pathway that their identifiers have in BiGG, VMH, KEGG or MetaCyc, so a group may be only a fragment of its pathway.

reaction | equation | compartment | EC | gene rule | PMID
2hh24dd hydratase | H2O + 2-Hydroxyhepta-2-4-dienedioate => 4-Hydroxy-2-ketopimelate | cytosol | - | - | -
4h2kpi Lyase | 4-Hydroxy-2-ketopimelate => Pyruvate + Succinic semialdehyde | cytosol | 4.1.2.52 | - | -
4 hydroxyphenylacetate 3 monooxygenase FADH2 | Flavin adenine dinucleotide reduced + O2 + 4-Hydroxyphenylacetate => Flavin adenine dinucleotide oxidized + H2O + 3-4-Dihydroxyphenylacetate | cytosol | 1.14.14.9 | - | -
3 4 dihydroxyphenylacetate 2 3 dioxygenase | O2 + 3-4-Dihydroxyphenylacetate => H+ + 2-Hydroxy-5-carboxymethylmuconate-Semialdehyde | cytosol | 1.13.11.15 | - | -
4 carboxy 2 hydroxymuconate 6 semialdehyde dehydrogenase | H2O + Nicotinamide adenine dinucleotide + 2-Hydroxy-5-carboxymethylmuconate-Semialdehyde => 2 H+ + Nicotinamide adenine dinucleotide - reduced + 5-Carboxymethyl-2-hydroxymuconate | cytosol | 1.2.1.60 | WP_008090329.1 | -
5 carboxymethyl 2 hydroxymuconate delta isomerase | 5-Carboxymethyl-2-hydroxymuconate => 5-Carboxy-2-oxohept-3-enedioate | cytosol | 5.3.3.10 | - | -

Subsystem: 4 hydroxyphenylacetate catabolism